Organism: Aspergillus eucalypticola CBS 122712. Proteins placed by automatic annotation (unreviewed entries).

Sub-pathway: succinate from succinyl-CoA (ligase route)
Step 1 of 1: succinate--CoA ligase (ADP-forming) (EC 6.2.1.5). Genes: BO83DRAFT_417132 (A0A317VN01), BO83DRAFT_308257 (A0A317VXB8)
  succinate + ATP + CoA = succinyl-CoA + ADP + phosphate [RHEA:17661]

Sub-pathway: fumarate from succinate (eukaryal route)
Step 1 of 1: succinate dehydrogenase (EC 1.3.5.1). Genes: BO83DRAFT_411270 (A0A317UVX4), BO83DRAFT_380176 (A0A317V2I6), BO83DRAFT_376638 (A0A317VTG7)
  a quinone + succinate = fumarate + a quinol [RHEA:40523]

Pathway: tricarboxylic acid cycle (carbohydrate metabolism) in Aspergillus eucalypticola CBS 122712.
